AGORA2 Arcobacter butzleri ED 1: Aminosugar metabolism
Organism: Arcobacter butzleri ED 1
12 reactions and 22 genes.

1. N-Acetylneuraminate 9-Phosphate Pyruvate-Lyase (Pyruvate-Phosphorylating), EC 2.5.1.57
   N-acetyl-D-mannosamine 6-phosphate(2-) + H2O + Phosphoenolpyruvate => N-Acetylneuraminate 9-phosphate + phosphate  (cytosol)
   Genes: WP_041650969.1

2. Hexosaminidase, EC 3.2.1.52
   N,N-diacetylchitobiose + H2O <=> 2 N-acetyl-D-glucosamine  (cytosol)
   Genes: ABED_RS05005

3. UDPglucosamine 4-epimerase
   UDP-glucosamine <=> UDP-galactosamine  (cytosol)
   Genes: WP_014468389.1 or ABED_RS03290 or WP_004510437.1 or ABED_RS03245 or ABED_RS03260

4. Glutamine-Fructose-6-Phosphate Transaminase, EC 2.6.1.16
   D-Fructose 6-phosphate + L-glutamine => D-Glucosamine 6-phosphate + L-glutamate  (cytosol)
   Genes: 944546.4.421.peg

5. UDP-N-Acetylglucosamine Diphosphorylase, EC 2.7.7.23
   N-Acetyl-D-glucosamine 1-phosphate + H+ + UTP => Diphosphate + UDP-N-acetyl-alpha-D-glucosamine(2-)  (cytosol)
   Genes: 944546.4.2009_5_4.peg

6. UDP-N-acetylglucosamine 2-epimerase, EC 5.1.3.14
   UDP-N-acetyl-alpha-D-glucosamine(2-) <=> UDP-N-acetyl-D-mannosamine  (cytosol)
   Genes: WP_014468390.1 or ABED_RS03275 or WP_014468371.1 or ABED_RS03180

7. UDP-N-acetyl-D-glucosamine 2-epimerase (Hydrolysis), EC 3.2.1.183, 5.1.3.14, 5.1.3.7
   H2O + UDP-N-acetyl-alpha-D-glucosamine(2-) <=> N-acetyl-D-mannosamine + H+ + UDP  (cytosol)
   Genes: ABED_RS03275 or WP_014468390.1 or WP_014468371.1 or ABED_RS03180

8. N-acetylneuraminate synthase, EC 2.5.1.56, 4.1.3.19
   N-acetyl-D-mannosamine + H2O + Phosphoenolpyruvate => N-acetylneuraminate + phosphate  (cytosol)
   Genes: (WP_014468370.1 or ABED_RS10570) or WP_041650969.1

9. CMP Sialic Acid Synthase, EC 2.7.7.43
   N-acetylneuraminate + CTP => CMP-N-acetyl-beta-neuraminate(2-) + Diphosphate  (cytosol)
   Genes: ABED_RS10565 or ABED_RS03190 or ABED_RS10575

10. UDP-N-Acetylglucosamine 4-Epimerase, EC 5.1.3.7
   UDP-N-acetyl-alpha-D-glucosamine(2-) <=> UDP-N-acetyl-D-galactosamine(2-)  (cytosol)
   Genes: ABED_RS03290 or WP_014468389.1 or WP_004510437.1 or ABED_RS03260 or ABED_RS03245

11. UDP-N-acetylglucosamine acyltransferase, EC 2.3.1.129
   (R)-3-Hydroxytetradecanoyl-[acyl-carrier protein] + UDP-N-acetyl-alpha-D-glucosamine(2-) <=> acyl carrier protein + UDP-3-O-(3-hydroxytetradecanoyl)-N-acetylglucosamine  (cytosol)
   Genes: ABED_RS10415 or WP_004511102.1

12. UDP-N-acetylglucosamine 1-carboxyvinyltransferase (EC 2.5.1.7)
   Phosphoenolpyruvate + UDP-N-acetyl-alpha-D-glucosamine(2-) <=> phosphate + UDP-N-acetyl-3-O-(1-carboxyvinyl)-D-glucosamine  (cytosol)
   Genes: ABED_RS08540 or WP_034227226.1

Genes: WP_041650969.1, WP_014468370.1, ABED_RS10570, ABED_RS05005, ABED_RS10565, ABED_RS03190, ABED_RS10575, WP_014468389.1, ABED_RS03290, WP_004510437.1, ABED_RS03245, ABED_RS03260, 944546.4.421.peg, WP_014468390.1, ABED_RS03275, WP_014468371.1, ABED_RS03180, ABED_RS10415, WP_004511102.1, ABED_RS08540, WP_034227226.1, 944546.4.2009_5_4.peg